Organism: Thioalkalivibrio denitrificans. Proteins placed by automatic annotation (unreviewed entries).

Sub-pathway: heme O from protoheme
Step 1 of 1: heme o synthase (EC 2.5.1.141). Genes: cyoE (B1C78_12500, A0A1V3NDB1), cyoE (B1C78_07035, A0A1V3NJK9)
  heme b + (2E,6E)-farnesyl diphosphate + H2O = Fe(II)-heme o + diphosphate [RHEA:28070]

Pathway: heme O biosynthesis (porphyrin-containing compound metabolism) in Thioalkalivibrio denitrificans.
